Organism: Haloferax denitrificans ATCC 35960. Proteins placed by automatic annotation (unreviewed entries).

Sub-pathway: CTP from cytidine
Step 1 of 3: uridine/cytidine kinase (EC 2.7.1.48). Genes: udk (C438_10713, M0J9V0)
  cytidine + ATP = CMP + ADP + H(+) [RHEA:24674]
  uridine + ATP = UMP + ADP + H(+) [RHEA:16825]

Pathway: CTP biosynthesis via salvage pathway (pyrimidine metabolism) in Haloferax denitrificans ATCC 35960.
